Cell cycle organisation > DNA replication > endoreduplication
Vaccinium macrocarpon, MapMan bin assignment (PLAZA 5.0)

Identifier: 13.2.6
Parent bin: Cell cycle organisation > DNA replication
Child terms with annotated genes: Cell cycle organisation > DNA replication > endoreduplication > somatic DNA topoisomerase VI complex (1)

Cell cycle organisation > DNA replication > endoreduplication > somatic DNA topoisomerase VI complex (1):
- vmacro20070
